Nucleotide Salvage Pathway in Microvirga vignae BR3299
Subsystem of EMBL GEMs Microvirga vignae BR3299, a genome-scale metabolic model of Microvirga vignae BR3299. It holds 100 reactions and 68 genes.
The model file names no subsystems; reactions are grouped by the subsystem or pathway that their identifiers have in BiGG, VMH, KEGG or MetaCyc, so a group may be only a fragment of its pathway.

1. 2',3'-cyclic-nucleotide phosphodiesterase (UMP) (periplasm) (23PDE2pp), EC 3.1.4.16
   2',3'-Cyclic UMP + H2O -> 3'-UMP + H+  (periplasm)
   Genes: WP_047190029.1

2. 3'-nucleotidase (UMP) (periplasm) (3NTD2pp), EC 3.1.3.6
   3'-UMP + H2O -> Phosphate + Uridine  (periplasm)
   Genes: WP_047190029.1

3. 2',3'-cyclic-nucleotide phosphodiesterase (CMP) (periplasm) (23PDE4pp), EC 3.1.4.16
   2',3'-Cyclic CMP + H2O -> 3'-cmp + H+  (periplasm)
   Genes: WP_047190029.1

4. 3'-nucleotidase (CMP) (periplasm) (3NTD4pp), EC 3.1.3.6
   3'-cmp + H2O -> Cytidine + Phosphate  (periplasm)
   Genes: WP_047190029.1

5. 2',3'-cyclic-nucleotide phosphodiesterase (AMP) (periplasm) (23PDE7pp), EC 3.1.4.16
   2',3'-Cyclic AMP + H2O -> 3'-AMP + H+  (periplasm)
   Genes: WP_047190029.1

6. 3'-nucleotidase (AMP) (periplasm) (3NTD7pp), EC 3.1.3.6
   3'-AMP + H2O -> Adenosine + Phosphate  (periplasm)
   Genes: WP_047190029.1

7. 2',3'-cyclic-nucleotide phosphodiesterase (GMP) (periplasm) (23PDE9pp), EC 3.1.4.16
   2',3'-Cyclic GMP + H2O -> 3'-GMP + H+  (periplasm)
   Genes: WP_047190029.1

8. 3'-nucleotidase (GMP) (periplasm) (3NTD9pp), EC 3.1.3.6
   3'-GMP + H2O -> Guanosine + Phosphate  (periplasm)
   Genes: WP_047190029.1

9. Adenylate kinase (ADK1), EC 2.7.4.3
   AMP + ATP <-> 2 ADP  (cytosol)
   Genes: WP_047186971.1

10. Adentylate kinase (GTP) (ADK3), EC 2.7.4.4
   AMP + GTP <-> ADP + GDP  (cytosol)
   Genes: WP_047186971.1

11. Adenylate cyclase (ADNCYC), EC 4.6.1.1
   ATP -> CAMP + Diphosphate  (cytosol)
   Genes: WP_047187920.1 or WP_047189153.1 or WP_047189755.1 or WP_047192738.1 or WP_052954713.1 or WP_084731591.1 or (WP_047189755.1 and WP_052954786.1)

12. 3',5'-cyclic-nucleotide phosphodiesterase (PDE1), EC 3.1.4.53
   CAMP + H2O -> AMP + H+  (cytosol)
   Genes: WP_047190396.1 or WP_047191165.1 or WP_047192326.1

13. AMP nucleosidase (AMPN), EC 3.2.2.4
   AMP + H2O -> Adenine + Alpha-D-Ribose 5-phosphate  (cytosol)
   Genes: WP_047191133.1

14. Adenine deaminase (ADD), EC 3.5.4.2
   Adenine + H+ + H2O -> Hypoxanthine + Ammonium  (cytosol)
   Genes: WP_047188429.1

15. Hypoxanthine dehydrogenase (HXAND), EC 1.17.1.4
   H2O + Hypoxanthine + NAD+ -> H+ + NADH + Xanthine  (cytosol)
   Genes: WP_047189516.1 and WP_052954719.1

16. Purine-nucleoside phosphorylase (Xanthosine) (PUNP7), EC 2.4.2.1
   Phosphate + Xanthosine <-> Alpha-D-Ribose 1-phosphate + Xanthine  (cytosol)
   Genes: WP_047187686.1

17. Purine-nucleoside phosphorylase (Adenosine) (PUNP1), EC 2.4.2.1
   Adenosine + Phosphate <-> Adenine + Alpha-D-Ribose 1-phosphate  (cytosol)
   Genes: WP_047187686.1

18. Adenine phosphoribosyltransferase (ADPT), EC 2.4.2.8
   Adenine + 5-Phospho-alpha-D-ribose 1-diphosphate -> AMP + Diphosphate  (cytosol)
   Genes: WP_047188855.1 or WP_047190235.1

19. Purine-nucleoside phosphorylase (Deoxyadenosine) (PUNP2), EC 2.4.2.1
   Deoxyadenosine + Phosphate <-> 2-Deoxy-D-ribose 1-phosphate + Adenine  (cytosol)
   Genes: WP_047187686.1

20. Deoxyuridine phosphorylase (DURIPP), EC 2.4.2.4
   Deoxyuridine + Phosphate <-> 2-Deoxy-D-ribose 1-phosphate + Uracil  (cytosol)
   Genes: WP_047187684.1 or WP_047187686.1

21. Purine-nucleoside phosphorylase (Deoxyguanosine) (PUNP4), EC 2.4.2.4
   Deoxyguanosine + Phosphate <-> 2-Deoxy-D-ribose 1-phosphate + Guanine  (cytosol)
   Genes: WP_047187686.1

22. Purine-nucleoside phosphorylase (Deoxyinosine) (PUNP6), EC 2.4.2.4
   Deoxyinosine + Phosphate <-> 2-Deoxy-D-ribose 1-phosphate + Hypoxanthine  (cytosol)
   Genes: WP_047187686.1

23. Thymidine phosphorylase (TMDPP), EC 2.4.2.4
   Phosphate + Thymidine <-> 2-Deoxy-D-ribose 1-phosphate + Thymine  (cytosol)
   Genes: WP_047187684.1

24. Hypoxanthine phosphoribosyltransferase (Hypoxanthine) (HXPRT), EC 2.4.2.8
   Hypoxanthine + 5-Phospho-alpha-D-ribose 1-diphosphate -> IMP + Diphosphate  (cytosol)
   Genes: WP_047190235.1 or WP_047191218.1

25. 5'-nucleotidase (IMP) (NTD11), EC 3.1.3.5
   H2O + IMP -> Inosine + Phosphate  (cytosol)
   Genes: WP_047191939.1

26. Inosine hydrolase (INSH), EC 3.2.2.8
   H2O + Inosine -> Hypoxanthine + D-Ribose  (cytosol)
   Genes: WP_047190934.1

27. Purine-nucleoside phosphorylase (Inosine) (PUNP5), EC 2.4.2.15
   Inosine + Phosphate <-> Hypoxanthine + Alpha-D-Ribose 1-phosphate  (cytosol)
   Genes: WP_047187686.1

28. Purine-nucleoside phosphorylase (Guanosine) (PUNP3), EC 2.4.2.15
   Guanosine + Phosphate <-> Guanine + Alpha-D-Ribose 1-phosphate  (cytosol)
   Genes: WP_047187686.1

29. Guanine deaminase (GUAD), EC 3.5.4.3
   Guanine + H+ + H2O -> Ammonium + Xanthine  (cytosol)
   Genes: WP_047189634.1

30. Xanthine dehydrogenase (XAND), EC 1.17.1.4
   H2O + NAD+ + Xanthine -> H+ + NADH + Urate  (cytosol)
   Genes: WP_047189516.1 and WP_052954719.1

31. Xanthine phosphoribosyltransferase (XPPT), EC 2.4.2.8
   5-Phospho-alpha-D-ribose 1-diphosphate + Xanthine -> Diphosphate + Xanthosine 5'-phosphate  (cytosol)
   Genes: WP_047190235.1 or WP_047191218.1

32. 5'-nucleotidase (XMP) (NTD10), EC 3.1.3.5
   H2O + Xanthosine 5'-phosphate -> Phosphate + Xanthosine  (cytosol)
   Genes: WP_047190029.1 or WP_047191939.1

33. Xanthosine hydrolase (XTSNH), EC 3.2.2.1
   H2O + Xanthosine -> D-Ribose + Xanthine  (cytosol)
   Genes: WP_047190934.1

34. Guanine phosphoribosyltransferase (GUAPRT), EC 2.4.2.8
   Guanine + 5-Phospho-alpha-D-ribose 1-diphosphate -> GMP + Diphosphate  (cytosol)
   Genes: WP_047190235.1 or WP_047191218.1

35. Guanylate kinase (GMP:ATP) (GK1), EC 2.7.4.8
   ATP + GMP <-> ADP + GDP  (cytosol)
   Genes: WP_047192077.1

36. 5'-nucleotidase (GMP) (NTD9), EC 3.1.3.5
   GMP + H2O -> Guanosine + Phosphate  (cytosol)
   Genes: WP_047190029.1 or WP_047191939.1

37. Pyrimidine oxygenase (PYROX)
   H+ + NADH + O2 + Uracil -> NAD+ + Ureidoacrylate peracid  (cytosol)
   Genes: WP_047189159.1 and WP_047191228.1

38. Peroxyureidoacrylate hydrolase (URACPAH), EC 3.5.1.110
   H2O + Ureidoacrylate peracid -> Carbamate + H+ + Peroxyaminoacrylate  (cytosol)
   Genes: WP_047191747.1

39. Carbamate deaminase (CBMD), EC 4.2.1.104
   Carbamate + 2 H+ -> CO2 + Ammonium  (cytosol)
   Genes: none (spontaneous)

40. Peroxyaminoacrylate reductase (POAACR)
   NADH + Peroxyaminoacrylate -> 3-Aminoacrylate + H2O + NAD+  (cytosol)
   Genes: WP_047188482.1

41. 3-aminoacrylate hydrolase (3AMACHYD), EC 3.5.1.-
   3-Aminoacrylate + H+ + H2O -> Malonate semialdehyde + Ammonium  (cytosol)
   Genes: WP_047190688.1

42. Uracil phosphoribosyltransferase (UPPRT), EC 2.4.2.9
   5-Phospho-alpha-D-ribose 1-diphosphate + Uracil -> Diphosphate + UMP  (cytosol)
   Genes: WP_047187744.1

43. 5'-nucleotidase (UMP) (NTD2), EC 3.1.3.5
   H2O + UMP -> Phosphate + Uridine  (cytosol)
   Genes: WP_047190029.1 or WP_047191363.1 or WP_047191939.1

44. UMP kinase (UMPK), EC 2.7.4.4
   ATP + UMP <-> ADP + UDP  (cytosol)
   Genes: WP_047187716.1 or WP_084730790.1 or WP_084731107.1

45. ATP amine hydrolysis (spontaneous) (ATPHs), EC 3.5.4.18
   ATP + H+ + H2O -> ITP + Ammonium  (cytosol)
   Genes: none (spontaneous)

46. Adentylate kinase (ITP) (ADK4)
   AMP + ITP <-> ADP + IDP  (cytosol)
   Genes: WP_047186971.1

47. Nucleoside triphosphate pyrophosphorylase (itp) (NTPP9), EC 3.6.1.8
   H2O + ITP -> H+ + IMP + Diphosphate  (cytosol)
   Genes: WP_047187298.1

48. Cytosine deaminase (CSND), EC 3.5.4.1
   Cytosine + H+ + H2O -> Ammonium + Uracil  (cytosol)
   Genes: WP_047190565.1 or WP_047190719.1

49. Cytidylate kinase (CMP) (CYTK1), EC 2.7.4.25
   ATP + CMP <-> ADP + CDP  (cytosol)
   Genes: WP_047187716.1 or WP_084731107.1

50. Nucleoside-diphosphate kinase (ATP:CDP) (NDPK3), EC 2.7.4.6
   ATP + CDP <-> ADP + CTP  (cytosol)
   Genes: WP_047186971.1 or WP_047190857.1

51. Nucleoside triphosphate pyrophosphorylase (ctp) (NTPP4), EC 3.6.1.8
   CTP + H2O -> CMP + H+ + Diphosphate  (cytosol)
   Genes: WP_047187823.1 or WP_047189992.1 or WP_047190634.1

52. Ribonucleoside-diphosphate reductase (CDP) (RNDR3), EC 1.17.4.1
   CDP + Reduced thioredoxin -> DCDP + H2O + Oxidized thioredoxin  (cytosol)
   Genes: WP_047188131.1 or WP_047189040.1 or (WP_047188585.1 and WP_047188586.1)

53. Cytidylate kinase (dCMP) (CYTK2), EC 2.7.4.25
   ATP + DCMP <-> ADP + DCDP  (cytosol)
   Genes: WP_047187716.1

54. Nucleoside-diphosphate kinase (ATP:dCDP) (NDPK7), EC 2.7.4.6
   ATP + DCDP <-> ADP + DCTP  (cytosol)
   Genes: WP_047186971.1 or WP_047190857.1

55. Nucleoside triphosphate pyrophosphorylase (dctp) (NTPP3), EC 3.6.1.65
   DCTP + H2O -> DCMP + H+ + Diphosphate  (cytosol)
   Genes: WP_047187823.1 or WP_047189992.1 or WP_047190634.1

56. 5'-nucleotidase (dCMP) (NTD3), EC 3.1.3.89
   DCMP + H2O -> Deoxycytidine + Phosphate  (cytosol)
   Genes: WP_047190029.1

57. Deoxycytidine deaminase (DCYTD), EC 3.5.4.5
   Deoxycytidine + H+ + H2O -> Deoxyuridine + Ammonium  (cytosol)
   Genes: WP_047187687.1

58. Deoxyuridine kinase (ATP:Deoxyuridine) (DURIK1), EC 2.7.1.21
   ATP + Deoxyuridine -> ADP + DUMP + H+  (cytosol)
   Genes: WP_047190105.1

59. 5'-nucleotidase (dUMP) (NTD1), EC 3.1.3.89
   DUMP + H2O -> Deoxyuridine + Phosphate  (cytosol)
   Genes: WP_047190029.1 or WP_047191363.1

60. Thymidylate synthase (TMDS), EC 2.1.1.45
   DUMP + 5,10-Methylenetetrahydrofolate -> 7,8-Dihydrofolate + DTMP  (cytosol)
   Genes: WP_047188704.1

61. DTMP kinase (DTMPK), EC 2.7.4.9
   ATP + DTMP <-> ADP + DTDP  (cytosol)
   Genes: WP_047189999.1

62. Nucleoside-diphosphate kinase (ATP:dTDP) (NDPK4), EC 2.7.4.6
   ATP + DTDP <-> ADP + DTTP  (cytosol)
   Genes: WP_047186971.1 or WP_047190857.1

63. Nucleoside triphosphate pyrophosphorylase (dttp) (NTPP7), EC 3.6.1.19
   DTTP + H2O -> DTMP + H+ + Diphosphate  (cytosol)
   Genes: WP_047189992.1

64. 5'-nucleotidase (dTMP) (NTD5), EC 3.1.3.89
   DTMP + H2O -> Phosphate + Thymidine  (cytosol)
   Genes: WP_047190029.1 or WP_047191363.1

65. Thymidine kinase (ATP:thymidine) (TMDK1), EC 2.7.1.21
   ATP + Thymidine -> ADP + DTMP + H+  (cytosol)
   Genes: WP_047190105.1

66. Uridylate kinase (dUMP) (URIDK2r), EC 2.7.4.9
   ATP + DUMP <-> ADP + DUDP  (cytosol)
   Genes: WP_084730790.1

67. Nucleoside-diphosphate kinase (ATP:dUDP) (NDPK6), EC 2.7.4.6
   ATP + DUDP <-> ADP + DUTP  (cytosol)
   Genes: WP_047186971.1 or WP_047190857.1

68. DUTP diphosphatase (DUTPDP), EC 3.6.1.23
   DUTP + H2O -> DUMP + H+ + Diphosphate  (cytosol)
   Genes: WP_047188111.1

69. Diguanylate cyclase (DGUNC)
   2 GTP -> 2 Diphosphate + Cyclic diguanosine monophosphate  (cytosol)
   Genes: WP_047188073.1 or WP_047188526.1 or WP_047189384.1 or WP_047189871.1 or WP_047189872.1 or WP_047190448.1 or WP_047190575.1 or WP_047190701.1 or WP_047191114.1 or WP_047191115.1 or WP_047191165.1 or WP_047191763.1 or WP_084730867.1 or WP_084730919.1

70. GTP amine hydrolysis (spontaneous) (GTPHs)
   GTP + H+ + H2O -> Ammonium + XTP  (cytosol)
   Genes: none (spontaneous)

71. Nucleoside triphosphate pyrophosphorylase (xtp) (NTPP11), EC 3.6.1.66
   H2O + XTP -> H+ + Diphosphate + Xanthosine 5'-phosphate  (cytosol)
   Genes: WP_047187298.1

72. Guanylate cyclase (GUACYC), EC 4.6.1.2
   GTP -> 3',5'-Cyclic GMP + Diphosphate  (cytosol)
   Genes: WP_047189755.1

73. 3',5'-cyclic-nucleotide phosphodiesterase (PDE4), EC 3.1.4.35
   3',5'-Cyclic GMP + H2O -> GMP + H+  (cytosol)
   Genes: WP_047190396.1 or WP_047192326.1

74. Linear diguanylate phosphodiesterase (LDGUNPD)
   H2O + 5-Phosphoguanylyl(3->5)guanosine -> 2 GMP + H+  (cytosol)

75. Nucleoside-diphosphate kinase (ATP:GDP) (NDPK1), EC 2.7.4.6
   ATP + GDP <-> ADP + GTP  (cytosol)
   Genes: WP_047186971.1 or WP_047190857.1

76. Nucleoside-diphosphate kinase (ATP:UDP) (NDPK2), EC 2.7.4.6
   ATP + UDP <-> ADP + UTP  (cytosol)
   Genes: WP_047186971.1 or WP_047190857.1

77. Nucleoside triphosphate pyrophosphorylase (utp) (NTPP8), EC 3.6.1.8
   H2O + UTP -> H+ + Diphosphate + UMP  (cytosol)
   Genes: WP_047189992.1

78. Nicotinate-nucleotide adenylyltransferase (NNATr), EC 2.7.7.18
   ATP + H+ + Nicotinate D-ribonucleotide <-> Deamino-NAD+ + Diphosphate  (cytosol)
   Genes: WP_084731534.1

79. 5'-nucleotidase (CMP) (NTD4), EC 3.1.3.91
   CMP + H2O -> Cytidine + Phosphate  (cytosol)
   Genes: WP_047190029.1 or WP_047191939.1

80. Cytidine deaminase (CYTD), EC 3.5.4.5
   Cytidine + H+ + H2O -> Ammonium + Uridine  (cytosol)
   Genes: WP_047187687.1

81. 5'-nucleotidase (AMP) (NTD7), EC 3.1.3.5
   AMP + H2O -> Adenosine + Phosphate  (cytosol)
   Genes: WP_047190029.1 or WP_047191939.1

82. Adenosine kinase (ADNK1), EC 2.7.1.74
   Adenosine + ATP -> ADP + AMP + H+  (cytosol)
   Genes: WP_047186971.1 or WP_047187902.1

83. Nucleoside triphosphate pyrophosphorylase (gtp) (NTPP2), EC 3.6.1.8
   GTP + H2O -> GMP + H+ + Diphosphate  (cytosol)
   Genes: WP_047187823.1 or WP_047189992.1

84. Nucleoside triphosphate pyrophosphorylase (atp) (NTPP6), EC 3.6.1.8
   ATP + H2O -> AMP + H+ + Diphosphate  (cytosol)
   Genes: WP_047189992.1

85. Pyruvate kinase(2) (PYK2), EC 2.7.1.40
   H+ + Phosphoenolpyruvate + UDP -> Pyruvate + UTP  (cytosol)

86. Ribonucleoside-diphosphate reductase (ADP) (RNDR1), EC 1.17.4.1
   ADP + Reduced thioredoxin -> DADP + H2O + Oxidized thioredoxin  (cytosol)
   Genes: WP_047188131.1 or WP_047189040.1 or (WP_047188585.1 and WP_047188586.1)

87. Deoxyadenylate kinase (DADK), EC 2.7.4.3
   ATP + DAMP <-> ADP + DADP  (cytosol)
   Genes: WP_047186971.1 or WP_047188845.1

88. Nucleoside-diphosphate kinase (ATP:dADP) (NDPK8), EC 2.7.4.6
   ATP + DADP <-> ADP + DATP  (cytosol)
   Genes: WP_047186971.1 or WP_047190857.1

89. DATP amine hydrolysis (spontaneous) (DATPHs)
   DATP + H+ + H2O -> DITP + Ammonium  (cytosol)
   Genes: none (spontaneous)

90. Nucleoside triphosphate pyrophosphorylase (ditp) (NTPP10), EC 3.6.1.66
   DITP + H2O -> DIMP + H+ + Diphosphate  (cytosol)
   Genes: WP_047187298.1

91. 5'-nucleotidase (dIMP) (NTD12)
   DIMP + H2O -> Deoxyinosine + Phosphate  (cytosol)

92. Nucleoside triphosphate pyrophosphorylase (datp) (NTPP5), EC 3.6.1.19
   DATP + H2O -> DAMP + H+ + Diphosphate  (cytosol)
   Genes: WP_047189992.1

93. 5'-nucleotidase (dAMP) (NTD6), EC 3.1.3.89
   DAMP + H2O -> Deoxyadenosine + Phosphate  (cytosol)
   Genes: WP_047190029.1

94. Ribonucleoside-diphosphate reductase (GDP) (RNDR2), EC 1.17.4.1
   GDP + Reduced thioredoxin -> DGDP + H2O + Oxidized thioredoxin  (cytosol)
   Genes: WP_047188131.1 or WP_047189040.1 or (WP_047188585.1 and WP_047188586.1)

95. Deoxyguanylate kinase (dGMP:ATP) (DGK1), EC 2.7.4.8
   ATP + DGMP <-> ADP + DGDP  (cytosol)
   Genes: WP_047192077.1

96. Nucleoside-diphosphate kinase (ATP:dGDP) (NDPK5), EC 2.7.4.6
   ATP + DGDP <-> ADP + DGTP  (cytosol)
   Genes: WP_047186971.1 or WP_047190857.1

97. Nucleoside triphosphate pyrophosphorylase (dgtp) (NTPP1), EC 3.6.1.19
   DGTP + H2O -> DGMP + H+ + Diphosphate  (cytosol)
   Genes: WP_047187823.1 or WP_047189992.1

98. 5'-nucleotidase (dGMP) (NTD8), EC 3.1.3.89
   DGMP + H2O -> Deoxyguanosine + Phosphate  (cytosol)
   Genes: WP_047190029.1

99. Nucleoside triphosphate tripolyhydrolase (NTPTP1), EC 3.1.5.1
   DGTP + H2O -> Deoxyguanosine + Inorganic triphosphate  (cytosol)
   Genes: WP_047191603.1

100. Ribonucleoside-diphosphate reductase (UDP) (RNDR4), EC 1.17.4.1
   Reduced thioredoxin + UDP -> DUDP + H2O + Oxidized thioredoxin  (cytosol)
   Genes: WP_047188131.1 or WP_047189040.1 or (WP_047188585.1 and WP_047188586.1)